# Oxidative phosphorylation - Antarcticirhabdus aurantiaca
KEGG pathway jav00190
Organism: Antarcticirhabdus aurantiaca (Prokaryotes > Bacteria > Alphaproteobacteria > Antarcticirhabdus)
Derived from the reference map by orthology, which does not show that the pathway is active here.
Class: Metabolism > Energy metabolism

Reactions:
Succinate + Quinone => Fumarate + Hydroquinone. Quinone + Succinate <=> Hydroquinone + Fumarate (R02164, EC 1.3.5.1). Catalysed by succinate dehydrogenase flavoprotein subunit: sdhA (OXU80_21250); succinate dehydrogenase iron-sulfur subunit: OXU80_21810; succinate dehydrogenase cytochrome b subunit: sdhC (OXU80_21260); succinate dehydrogenase membrane anchor subunit: sdhD (OXU80_21255).
Ubiquinone + NADH + H+ => Ubiquinol + NAD+. Ubiquinone + NADH + H+ + 4 H+ <=> Ubiquinol + NAD+ + 4 H+ (R11945, EC 7.1.1.2). Catalysed by NADH-quinone oxidoreductase subunit A: OXU80_13190; NADH-quinone oxidoreductase subunit B: OXU80_13185; NADH-quinone oxidoreductase subunit C: OXU80_13180; NADH-quinone oxidoreductase subunit D: OXU80_13170; NADH-quinone oxidoreductase subunit E: nuoE (OXU80_13160); NADH-quinone oxidoreductase subunit F: nuoF (OXU80_13155); NADH-quinone oxidoreductase subunit G: nuoG (OXU80_13150); NADH-quinone oxidoreductase subunit H: nuoH (OXU80_13145); NADH-quinone oxidoreductase subunit I: nuoI (OXU80_13140); NADH-quinone oxidoreductase subunit J: OXU80_13135; NADH-quinone oxidoreductase subunit K: nuoK (OXU80_13130); NADH-quinone oxidoreductase subunit L: nuoL (OXU80_13125); NADH-quinone oxidoreductase subunit M: OXU80_13120; NADH-quinone oxidoreductase subunit N: nuoN (OXU80_13115).

Other genes on the map:
ccoN (OXU80_04510): cytochrome-c oxidase, cbb3-type subunit I [K00404; EC 7.1.1.9]
ccoO (OXU80_04505): cytochrome c oxidase cbb3-type subunit II [K00405]
ccoP (OXU80_04495): cytochrome c oxidase cbb3-type subunit III [K00406]
petA (OXU80_07570): ubiquinol-cytochrome c reductase iron-sulfur subunit [K00411; EC 7.1.1.8]
OXU80_07580: cytochrome c1 [K00413]
cydX (OXU80_19450): cytochrome bd-I oxidase subunit CydX [K00424; EC 7.1.1.7]
OXU80_19460: cytochrome ubiquinol oxidase subunit I [K00425; EC 7.1.1.7]
OXU80_25775: cytochrome ubiquinol oxidase subunit I [K00425; EC 7.1.1.7]
cydB (OXU80_19455): cytochrome d ubiquinol oxidase subunit II [K00426; EC 7.1.1.7]
cydB (OXU80_25770): cytochrome d ubiquinol oxidase subunit II [K00426; EC 7.1.1.7]
OXU80_09825: RNA degradosome polyphosphate kinase [K00937; EC 2.7.4.1]
ppa (OXU80_23585): inorganic diphosphatase [K01507; EC 3.6.1.1]
OXU80_08715: F0F1 ATP synthase subunit B [K02109]
atpA (OXU80_19100): F0F1 ATP synthase subunit alpha [K02111; EC 7.1.2.2, 7.2.2.1]
atpD (OXU80_19110): F0F1 ATP synthase subunit beta [K02112; EC 7.1.2.2, 7.2.2.1]
cyoE (OXU80_02405): heme o synthase [K02257; EC 2.5.1.141]
OXU80_15220: COX15/CtaA family protein [K02259; EC 1.17.99.9]
ctaD (OXU80_02400): cytochrome c oxidase subunit I [K02274; EC 7.1.1.9]
OXU80_08470: cbb3-type cytochrome c oxidase subunit I [K02274, K15408; EC 7.1.1.9, 7.1.1.9]
coxB (OXU80_02395): cytochrome c oxidase subunit II [K02275; EC 7.1.1.9]
OXU80_08465: c-type cytochrome [K02275; EC 7.1.1.9]
OXU80_02420: cytochrome c oxidase subunit 3 [K02276; EC 7.1.1.9]
cyoA (OXU80_02300): ubiquinol oxidase subunit II [K02297; EC 7.1.1.3]
cyoA (OXU80_09110): ubiquinol oxidase subunit II [K02297; EC 7.1.1.3]
cyoB (OXU80_02305): cytochrome o ubiquinol oxidase subunit I [K02298; EC 7.1.1.3]
cyoB (OXU80_09105): cytochrome o ubiquinol oxidase subunit I [K02298; EC 7.1.1.3]
cyoC (OXU80_02310): cytochrome o ubiquinol oxidase subunit III [K02299]
cyoC (OXU80_09100): cytochrome o ubiquinol oxidase subunit III [K02299]
cyoD (OXU80_02315): cytochrome o ubiquinol oxidase subunit IV [K02300]
coxB (OXU80_24770): cytochrome c oxidase subunit II [K02826; EC 7.1.1.5]
OXU80_04935: FAD-dependent oxidoreductase [K03885; EC 1.6.5.9]
OXU80_19395: NAD(P)/FAD-dependent oxidoreductase [K03885; EC 1.6.5.9]
OXU80_17530: cytochrome c family protein [K08738]
ctaD (OXU80_24775): cytochrome c oxidase subunit I [K15408; EC 7.1.1.9]
ppk2 (OXU80_16150): polyphosphate kinase 2 [K22468; EC 2.7.4.34]

Modules complete in this genome:
Cytochrome c oxidase, cbb3-type (M00156)
Cytochrome bd ubiquinol oxidase (M00153)
NADH:quinone oxidoreductase, prokaryotes (M00144)
Succinate dehydrogenase, prokaryotes (M00149)
Cytochrome bc1 complex respiratory unit (M00151)
Cytochrome c oxidase, prokaryotes (M00155)
Cytochrome o ubiquinol oxidase (M00417)
F-type ATPase, prokaryotes and chloroplasts (M00157)
